Pathway: ABC transporters - Aristaeella hokkaidonensis
KEGG pathway ahc02010
Organism: Aristaeella hokkaidonensis (Prokaryotes > Bacteria > Clostridia > Aristaeella)
The steps and any description are KEGG's general ones. This genome's genes are matched to them by orthology.
Only part of this genome's gene assignments is listed here.
Class: Environmental Information Processing > Membrane transport

The ATP-binding cassette (ABC) transporters form one of the largest known protein families, and are widespread in bacteria, archaea, and eukaryotes. They couple ATP hydrolysis to active transport of a wide variety of substrates such as ions, sugars, lipids, sterols, peptides, proteins, and drugs. The structure of a prokaryotic ABC transporter usually consists of three components; typically two integral membrane proteins each having six transmembrane segments, two peripheral proteins that bind and hydrolyze ATP, and a periplasmic (or lipoprotein) substrate-binding protein. Many of the genes for the three components form operons as in fact observed in many bacterial and archaeal genomes. On the other hand, in a typical eukaryotic ABC transporter, the membrane spanning protein and the ATP-binding protein are fused, forming a multi-domain protein with the membrane-spanning domain (MSD) and the nucleotide-binding domain (NBD).

Interactions and regulation (reference wiring, genes placed by orthology)
  Nitrate/Nitrite/Cyanate is linked to JYE49_00860 [nrtD] (relation type not given).
  L-Glutamine is linked to JYE49_00790 [glnQ] (relation type not given).
  Orthophosphoric monoester is linked to phnC (relation type not given).
  Teichoic acid is linked to JYE49_12555 [tagH]/JYE49_12665 [tagH] (relation type not given).
  Spermidine/Putrescine is linked to potA (relation type not given).
  Fe3+ is linked to JYE49_00925 [afuC] group (JYE49_00925 [afuC], JYE49_00935 [afuC], JYE49_03605 [afuC], JYE49_05250 [afuC], JYE49_12780 [afuC]) (relation type not given).
  L-Glutamate is linked to the complex of JYE49_00705 [gluA] + JYE49_00700 [gluD] (relation type not given).
  L-Cystine is linked to JYE49_07760 [tcyN] (relation type not given).
  L-Arginine/L-Lysine/L-Histidine is linked to JYE49_01515 [artR] (relation type not given).
  Maltose/Maltodextrin is linked to ugpC (relation type not given).
  Galactose oligosaccharide/Cyclomaltodextrin/Maltodextrin is linked to ugpC (relation type not given).
  L-Valine/L-Leucine/L-Isoleucine is linked to JYE49_11980 [livK] (relation type not given).
  Melibiose/Raffinose/Isomaltotriose is linked to the complex of ugpC + JYE49_14705 [msmG] + JYE49_05720 [msmE] (relation type not given).
  Mannitol/D-Sorbitol is linked to ugpC (relation type not given).
  D-Methionine is linked to the complex of JYE49_13490 [metN] + JYE49_13495 [metI] + JYE49_13485 [metQ] (relation type not given).
  Sucrose/Maltose/alpha,alpha-Trehalose is linked to ugpC (relation type not given).
  Aldotetraouronic acid is linked to the complex of JYE49_03655 [lplB] + JYE49_01370 [lplA]/JYE49_12020 [lplA]/JYE49_13610 [lplA] (relation type not given).
  Cellobiose is linked to ugpC (relation type not given).
  alpha-1,5-L-Arabinobiose/alpha-1,5-L-Arabinotriose/alpha-1,5-L-Arabinotetraose is linked to ugpC (relation type not given).
  Chitobiose is linked to ugpC (relation type not given).
  D-Glucose/D-Mannose is linked to ugpC (relation type not given).
  Zinc cation is linked to JYE49_08445 [znuC]/JYE49_11425 [znuC] (relation type not given).
  Methyl beta-D-galactoside is linked to JYE49_07225 [mglA] (relation type not given).
  AI-2/D-Ribose/D-Xylose is linked to JYE49_07240 [rbsA]/JYE49_08565 [rbsA] (relation type not given).
  D-Galactofuranose is linked to JYE49_01110 [ytfR] (relation type not given).
  Biotin is linked to JYE49_03335 [ecfT] (relation type not given).

Genes
  JYE49_11980: ABC transporter substrate-binding protein [K01999]
  JYE49_00925: ABC transporter ATP-binding protein [K02010; EC 7.2.2.7]
  JYE49_00935: ABC transporter ATP-binding protein [K02010; EC 7.2.2.7]
  JYE49_03605: ABC transporter ATP-binding protein [K02010; EC 7.2.2.7]
  JYE49_05250: ABC transporter ATP-binding protein [K02010; EC 7.2.2.7]
  JYE49_12780: ABC transporter ATP-binding protein [K02010; EC 7.2.2.7]
  phnC (JYE49_03630): phosphonate ABC transporter ATP-binding protein [K02041; EC 7.3.2.2]
  JYE49_13490: ATP-binding cassette domain-containing protein [K02071]
  JYE49_13495: ABC transporter permease [K02072]
  JYE49_13485: hypothetical protein [K02073]
  JYE49_12555: ABC transporter ATP-binding protein [K09693; EC 7.5.2.4]
  JYE49_12665: ABC transporter ATP-binding protein [K09693; EC 7.5.2.4]
  JYE49_08445: metal ABC transporter ATP-binding protein [K09817; EC 7.2.2.20]
  JYE49_11425: ABC transporter ATP-binding protein [K09817; EC 7.2.2.20]
  JYE49_00700: amino acid ABC transporter permease [K10007]
  JYE49_00705: amino acid ABC transporter ATP-binding protein [K10008; EC 7.4.2.1]
  JYE49_00790: amino acid ABC transporter ATP-binding protein [K10038; EC 7.4.2.1]
  ugpC (JYE49_04875): sn-glycerol-3-phosphate ABC transporter ATP-binding protein UgpC [K10112; EC 7.5.2.-]
  JYE49_05720: carbohydrate ABC transporter substrate-binding protein [K10117]
  JYE49_14705: carbohydrate ABC transporter permease [K10119]
  JYE49_07240: sugar ABC transporter ATP-binding protein [K10441; EC 7.5.2.7]
  JYE49_08565: sugar ABC transporter ATP-binding protein [K10441; EC 7.5.2.7]
  JYE49_07225: sugar ABC transporter ATP-binding protein [K10542; EC 7.5.2.11]
  JYE49_01110: sugar ABC transporter ATP-binding protein [K10820; EC 7.5.2.9]
  JYE49_11125: ABC transporter ATP-binding protein [K11050]
  JYE49_11120: ABC transporter permease [K11051]
  potA (JYE49_02505): polyamine ABC transporter ATP-binding protein [K11072; EC 7.6.2.11]
  JYE49_09265: ABC transporter ATP-binding protein [K14698; EC 7.-.-.-]
  JYE49_00860: nitrate/nitrite transport system ATP-binding protein [K15579]
  JYE49_03335: energy-coupling factor transporter transmembrane protein EcfT [K16785]
  JYE49_07760: amino acid ABC transporter ATP-binding protein [K16960; EC 7.4.2.1]
  JYE49_01370: extracellular solute-binding protein [K17318]
  JYE49_12020: ABC transporter substrate-binding protein [K17318]
  JYE49_13610: hypothetical protein [K17318]
  JYE49_03655: sugar ABC transporter permease [K17319]
  JYE49_05750: ABC transporter ATP-binding protein [K18104; EC 7.6.2.2]
  JYE49_07285: ABC transporter ATP-binding protein [K18104; EC 7.6.2.2]
  JYE49_07290: ABC transporter ATP-binding protein [K18104; EC 7.6.2.2]
  JYE49_01515: amino acid ABC transporter ATP-binding protein [K23060; EC 7.4.2.1]
